Metabolism

Organism: Saccharomyces cerevisiae
Source: Reactome R-SCE-1430728; GO: metabolic process (GO:0008152)

Inferred computationally, by protein orthology, from the curated human pathway; names of forms and residue numbers follow that pathway's proteins.

Contains the pathways:
- Inositol phosphate metabolism
- Amino acid and derivative metabolism
- Carbohydrate metabolism
- Pyrophosphate hydrolysis
- Metabolism of vitamins and cofactors
- Integration of energy metabolism
- Aerobic respiration and respiratory electron transport
- Porphyrin metabolism
- Metabolism of nitric oxide: NOS3 activation and regulation
- Metabolism of lipids
- Mitochondrial iron-sulfur cluster biogenesis
- Nucleotide metabolism
- Biological oxidations

Genes (sub-pathways included) (453): AAC1, AAC3, AAT1, AAT2, ACB1, ACC1, ACO1, ACP1, ACS1, ACS2, ADE12, ADE13, ADE17, ADE3, ADE57, ADE6, ADI1, ADK1, ADK2, ADO1, AGC1, AIM17, AIM45, ALD4, ALD5, ALD6, ALE1, ALT1, ALT2, AMD1, AMS1, APT1, ARA1, ARF1, ARF2, ARG3, ARG4, ARG5,6, ARG82, ARH1, ARO8, ARO9, ARV1, ASN1, ASN2, BAT1, BAT2, BCY1, BNA1, BNA2, BNA3, BNA4, BNA5, BNA6, BOI1, BPL1, BPT1, BTS1, BUD16, CAB1, CAB2, CAB3, CAB4, CAB5, CAR1, CAR2, CAT2, CAT5, CDC19, CDC21, CDD1, CDS1, CHA1, CIR1, CIR2, CIT1, CKI1, CLD1, COB, COQ1, COQ2, COQ3, COQ4, COQ5, COQ6, COQ8, COQ9, COR1, COX10, COX15, CPA2, CPS1, CPT1, CRC1, CRD1, CRP1, CST26, CYB5, CYC1, CYC7, CYS3, CYS4, CYT1, CYT2, DAK2, DCD1, DDP1, DFG10, DFR1, DGA1, DIC1, DLD2, DPL1, DPP1, DUG1, DUT1, ECI1, ECM38, ECT1, EEB1, EHD3, EHT1, EKI1, EMI2, ENO1, ENO2, EPT1, ERG1, ERG11, ERG12, ERG13, ERG20, ERG24, ERG25, ERG26, ERG3, ERG7, ERG9, ERR1, ERR2, ERR3, ETR1, FAA1, FAA2, FAA3, FAA4, FAD1, FAP7, FAU1, FBP1, FBP26, FLX1, FMN1, FMP41, FOL2, FUM1, GAC1, GAL10, GAL83, GCG1, GCV1, GCV2, GCV3, GCY1, GDA1, GDB1, GIP2, GLC3, GLG1, GLG2, GLK1, GLN1, GLO1, GLO4, GLR1, GND1, GPD1, GPD2, GPH1, GPM1, GPM2, GPM3, GRX5, GSH2, GSY1, GSY2, GUA1, GUD1, GUK1, GUT1, GUT2, HAM1, HEM1, HEM12, HEM13, HEM14, HEM15, HEM2, HEM3, HEM4, HES1, HFD1, HMG1, HPA2, HPA3, HSC82, HSP82, HXK1, HXK2, IDH1, IDH2, IDI1, IDP1, IMD2, IMD3, IMD4, INM1, INM2, INO1, INP51, INP52, INP53, INP54, IPP1, ISA1, ISA2, ISC1, ISD11, ISU1, JAC1, KCS1, KES1, KGD1, KGD2, LAC1, LAG1, LAP2, LAT1, LCB3, LCB4, LCB5, LEU5, LPD1, LPP1, LSB6, LSC1, LSC2, LTE1, LYS9, MAS1, MAS2, MCT1, MDG1, MDH2, MET13, MET14, MET7, MEU1, MGL2, MIS1, MSS4, MTQ2, MUM3, MVD1, MZM1, NCP1, NFS1, NGK1, NMA1, NMA2, NNR1, NNR2, NPP1, NPP2, NPY1, NRK1, NTE1, OLE1, OPI3, ORT1, OSH2, OSH3, OSH6, OSH7, OXP1, PAA1, PAH1, PCT1, PDA1, PDB1, PDX3, PET9, PFA4, PFA5, PFK1, PFK2, PFK27, PGI1, PGK1, PGM1, PGM2, PHO8, PHS1, PIG1, PIG2, PIK1, PIS1, PKC1, PLB1, PLB2, PLB3, PLC1, PNP1, POR1, POR2, POT1, POX1, PPA2, PPN1, PRM15, PRO2, PRO3, PRS1, PRS4, PUT1, PXA1, PXA2, PXP1, PYC1, PYK2, QCR6, QCR7, QCR8, QCR9, QNS1, RIP1, RKI1, RMT2, RPE1, RSR1, SAC1, SAH1, SAM2, SBA1, SCH9, SCS3, SDH1, SDH2, SDH5, SDH8, SER1, SER2, SFA1, SHH3, SHM1, SHM2, SIP1, SIP2, SLC1, SNF1, SNF4, SOL1, SOR1, SOR2, SPE1, SPE2, SPE3, SPO1, SPO14, SPS19, SRL4, SRY1, SSC1, STT4, SUL1, SUL2, SWF1, SWH1, TAL1, TAZ1, TDA5, TDH1, TDH2, TDH3, TEP1, TES1, THI80, TIM18, TIM54, TMS1, TPC1, TPI1, TPK1, TPK2, TPK3, TRE1, TRE2, TRM112, TSC10, TSC13, TUM1, UBA4, UGO1, UGP1, URA2, URA6, URA7, URA8, URK1, UTR1, UTR4, VIP1, VPS15, VPS34, VPS70, VPS73, XKS1, YAH1, YBR241C, YBR284W, YCF1, YDC1, YDL114W, YDL124W, YDR018C, YFH1, YFT2, YGL159W, YHL018W, YHR210C, YJL068C, YJL070C, YJL163C, YJR096W, YJR098C, YJR154W, YJU3, YKL033W-A, YLR118C, YLR345W, YMC1, YMC2, YMR1, YMR31, YND1, YNK1, YNL092W, YOR022C, YPK1, YPR1, YSA1, YSR3, ZWF1